# Galactose metabolism - Anaerostipes hadrus
KEGG pathway bprl00052
Organism: Anaerostipes hadrus (Prokaryotes > Bacteria > Clostridia > Anaerostipes)
Derived from the reference map by orthology, which does not show that the pathway is active here.
Class: Metabolism > Carbohydrate metabolism

## Galactose degradation, Leloir pathway, galactose => alpha-D-glucose-1P (module M00632, complete in this genome)
1) D-Galactose <=> alpha-D-Galactose (R10619, EC 5.1.3.3). Catalysed by aldose 1-epimerase: CL2_09410, CL2_09530, CL2_19960.
2) alpha-D-Galactose => alpha-D-Galactose 1-phosphate. ATP + alpha-D-Galactose <=> ADP + alpha-D-Galactose 1-phosphate (R01092, EC 2.7.1.6). Catalysed by galactokinase: CL2_09520.
3) alpha-D-Galactose 1-phosphate + UDP-glucose <=> UDP-alpha-D-galactose + D-Glucose 1-phosphate. UDP-glucose + alpha-D-Galactose 1-phosphate <=> D-Glucose 1-phosphate + UDP-alpha-D-galactose (R00955, EC 2.7.7.12). Catalysed by UDPglucose--hexose-1-phosphate uridylyltransferase: CL2_09540.
4) UDP-alpha-D-galactose <=> UDP-glucose. UDP-glucose <=> UDP-alpha-D-galactose (R00291, EC 5.1.3.2). Catalysed by UDP-glucose 4-epimerase: CL2_09550, CL2_24070.

## Further reactions
UDP-alpha-D-galactose <=> UDP-alpha-D-galactofuranose (R00505, EC 5.4.99.9). Catalysed by UDP-galactopyranose mutase: CL2_23810, CL2_24050.
D-Tagatose 6-phosphate <=> D-Tagatose 1,6-bisphosphate. D-Tagatose 6-phosphate + ATP <=> D-Tagatose 1,6-bisphosphate + ADP (R03236, EC 2.7.1.11, 2.7.1.144). Catalysed by 6-phosphofructokinase 1: CL2_21010; tagatose 6-phosphate kinase: CL2_27820; ATP-dependent phosphofructokinase / diphosphate-dependent phosphofructokinase: CL2_17970, CL2_19300.
D-Tagatose 1,6-bisphosphate <=> Glycerone phosphate + D-Glyceraldehyde 3-phosphate (R01069, EC 4.1.2.40). Catalysed by tagatose 1,6-diphosphate aldolase GatY/KbaY: CL2_27800.
D-Tagatose 6-phosphate <=> D-Tagatose 1,6-bisphosphate. CTP + D-Tagatose 6-phosphate <=> CDP + D-Tagatose 1,6-bisphosphate (R03237, EC 2.7.1.11). Catalysed by 6-phosphofructokinase 1: CL2_21010.
D-Tagatose 6-phosphate <=> D-Tagatose 1,6-bisphosphate. UTP + D-Tagatose 6-phosphate <=> UDP + D-Tagatose 1,6-bisphosphate (R03238, EC 2.7.1.11). Catalysed by 6-phosphofructokinase 1: CL2_21010.
D-Tagatose 6-phosphate <=> D-Tagatose 1,6-bisphosphate. ITP + D-Tagatose 6-phosphate <=> IDP + D-Tagatose 1,6-bisphosphate (R03239, EC 2.7.1.11). Catalysed by 6-phosphofructokinase 1: CL2_21010.
Galactitol => Galactitol 1-phosphate. Galactitol + Protein N(pi)-phospho-L-histidine <=> Galactitol 1-phosphate + Protein histidine (R05570, EC 2.7.1.200). Catalysed by galactitol PTS system EIIA component: CL2_16710, CL2_20400, CL2_27710; galactitol PTS system EIIB component: CL2_16730, CL2_20410, CL2_21950, CL2_27720; galactitol PTS system EIIC component: CL2_16720, CL2_20420, CL2_27790.
D-Galactose <=> D-Tagatose (R13545, EC 5.3.1.4). Catalysed by L-arabinose isomerase: CL2_09380.
alpha-D-Glucose <=> alpha-D-Glucose 6-phosphate. ATP + alpha-D-Glucose <=> ADP + alpha-D-Glucose 6-phosphate (R01786, EC 2.7.1.2). Catalysed by glucokinase: CL2_19930, CL2_20890, CL2_25060.
Sucrose => D-Glucose + D-Fructose. Sucrose + H2O <=> D-Fructose + D-Glucose (R00801, EC 3.2.1.10, 3.2.1.20, 3.2.1.26). Catalysed by oligo-1,6-glucosidase: CL2_19440; alpha-glucosidase: CL2_07800; beta-fructofuranosidase: CL2_16090, CL2_24720, CL2_24740.
Raffinose => Melibiose. Raffinose + H2O <=> Melibiose + D-Fructose (R02410, EC 3.2.1.26). Catalysed by beta-fructofuranosidase: CL2_16090, CL2_24720, CL2_24740.
Stachyose => D-Gal alpha 1->6D-Gal alpha 1->6D-Glucose. Stachyose + H2O <=> D-Gal alpha 1->6D-Gal alpha 1->6D-Glucose + D-Fructose (R03635, EC 3.2.1.26). Catalysed by beta-fructofuranosidase: CL2_16090, CL2_24720, CL2_24740.
D-Glucose 1-phosphate <=> alpha-D-Glucose 6-phosphate (R00959, EC 5.4.2.2). Catalysed by phosphoglucomutase: CL2_20460.
N-Acetyl-D-galactosamine => N-Acetyl-D-galactosamine 6-phosphate. N-Acetyl-D-galactosamine + Protein N(pi)-phospho-L-histidine <=> N-Acetyl-D-galactosamine 6-phosphate + Protein histidine (R08366, EC 2.7.1.-). Catalysed by N-acetylgalactosamine PTS system EIIA component: CL2_27180.
D-Galactosamine => D-Galactosamine 6-phosphate. D-Galactosamine + Protein N(pi)-phospho-L-histidine <=> D-Galactosamine 6-phosphate + Protein histidine (R08367, EC 2.7.1.-). Catalysed by N-acetylgalactosamine PTS system EIIA component: CL2_27180.

## Compounds on the reference map, across all species
UDP-glucose; D-Glucose; UDP-alpha-D-galactose; D-Fructose 6-phosphate; Sucrose; D-Fructose; D-Glucose 1-phosphate; Glycerone phosphate; Glycerol; D-Glyceraldehyde 3-phosphate; D-Galactose; myo-Inositol; D-Mannose; Lactose; alpha-D-Glucose; alpha-D-Galactose 1-phosphate; Raffinose; D-Glyceraldehyde; alpha-D-Glucose 6-phosphate; D-Sorbitol; D-Tagatose; D-Galactonate; alpha-D-Galactose; D-Tagatose 6-phosphate; D-Galactose 6-phosphate; N-Acetyl-D-galactosamine; 2-Dehydro-3-deoxy-D-galactonate; alpha-D-Galactosyl-(1->3)-1D-myo-inositol; 2-Dehydro-3-deoxy-6-phospho-D-galactonate; Stachyose; Galactitol; D-Galactosamine; D-Galactono-1,5-lactone; D-Galactono-1,4-lactone; UDP-alpha-D-galactofuranose; D-Tagatose 1,6-bisphosphate; Lactose 6'-phosphate; Melibiitol; Epimelibiose; 3-beta-D-Galactosyl-sn-glycerol; Melibiose; D-Gal alpha 1->6D-Gal alpha 1->6D-Glucose; Galactan; Galactitol 1-phosphate; N-Acetyl-D-galactosamine 6-phosphate; D-Galactosamine 6-phosphate

## Modules complete in this genome
Galactose degradation, Leloir pathway, galactose => alpha-D-glucose-1P (M00632)
UDP-Gal biosynthesis, Gal => UDP-Gal (M00554)
UDP-Galf biosynthesis, UDP-Glc => UDP-Galf (M01004)

## Related pathways
Glycolysis / Gluconeogenesis; Pentose phosphate pathway; Pentose and glucuronate interconversions; Fructose and mannose metabolism; Amino sugar and nucleotide sugar metabolism
